XMP biosynthesis via de novo pathway in Methylobacterium pseudosasicola

Class: Purine metabolism. Proteins placed by automatic annotation (unreviewed entries).

Sub-pathway: XMP from IMP
Step 1 of 1: IMP dehydrogenase (EC 1.1.1.205). Genes: guaB (SAMN05192568_100897, A0A1I4JKT3)
  IMP + NAD(+) + H2O = XMP + NADH + H(+) [RHEA:11708]
